sulfate activation for sulfonation

Organism: Zea mays Oh43
Source: MaizeGDB_E2P2_Oh43 E2P2 pathway table (computationally predicted pathway/genome database)

Steps:
1. H+ + sulfate + ATP => adenosine 5'-phosphosulfate + diphosphate (EC 2.7.7.4; SULFATE-ADENYLYLTRANS-RXN)
   enzyme: sulfate adenylyltransferase, encoded by Zm00039ab057390, Zm00039ab090270, Zm00039ab219870
2. adenosine 5'-phosphosulfate + ATP => H+ + 3'-phosphoadenylyl-sulfate + ADP (EC 2.7.1.25; ADENYLYLSULFKIN-RXN)
   enzyme: adenylyl-sulfate kinase, encoded by Zm00039ab108250, Zm00039ab168100, Zm00039ab331840, Zm00039ab408850

Genes (7): Zm00039ab057390, Zm00039ab090270, Zm00039ab219870, Zm00039ab108250, Zm00039ab168100, Zm00039ab331840, Zm00039ab408850

Identifier: PWY-5340
Synonyms: sulfation pathway
Pathway class: Sulfur Compound Metabolism; Metabolite Activation
Evidence in the reference record: experimental

Summary (from the reference record of this pathway):
General Background The sulfonation of biological compounds (sulfoconjugation) is a fundamental metabolic process, in which a sulfate group is added to an oxygen moiety to form a sulfate ester bond. The sulfonation of biomolecules occurs widely and results in a dramatic change in the physicochemical property of the sulfonated compounds. Sulfonated macromolecules such as a glycosaminoglycan, heparin or a glucosinolate are involved in many important processes, such as cell adhesion, hemostasis, the viscoelastic properties of connective tissue, and plant defense mechanisms. The sulfonation of tyrosine residues has been established as a post-translational modification for many secretory and membrane proteins (see MONOMER-12487) and sulfated versions of lipids such as sphingolipids and galactoglycerolipids are found in the brain, peripheral nerves, and reproductive tissues of mammals. In addition, sulfoconjugation is important in the biotransformation of many low molecular weight compounds such as neurotransmitters and hormones, including catecholamines, iodothyronines, and steroids, and in the production of plant secondary metabolites, such as glucosinolates. Another role for sulfonation is the detoxification and removal of drugs and xenobiotics compounds [PMID 9668121]. About This Pathway In the course of sulfonation, inorganic sulfate must be activated prior to being transferred to an acceptor molecule [PMID 13851709]. In many organisms, including plants and mammals, 3'-phosphoadenylyl-sulfate (PAPS) is used as the universal sulfonate donor for all sulfotransferase reactions [PMID 13575436, 6107250]. The activation of inorganic sulfate to form PAPS is achieved by the concerted action of two enzymes. The first step is catalyzed by CPLX0-7428 (also known as ATP-sulfurylase) and involves the reaction of inorganic sulfate with ATP to form adenosine 5'-phosphosulfate (APS) and inorganic pyrophosphate (PPi). This enzyme has an unfavorable equilibrium (Keq ~ 10^-7 M) in the direction of APS formation, and it has been postulated that the reaction is driven by the hydrolysis of PPi by a ubiquitous inorganic pyrophosphatase [PMID 2821345]. In Escherichia coli K12 it was found that the enzymes couples the formation of APS to hydrolysis of GTP [PMID 8117661]. The second step is catalyzed by CPLX0-7428 and involves the reaction of APS with ATP to form PAPS and ADP. It should be mentioned that in plants most of the APS is used for biosynthesis of L-cysteine and L-methionine via the further reduction of APS to sulfide (see sulfate reduction II (assimilatory)). In mammals, however, all of the APS is converted to PAPS and used for sulfonation. In bacteria, fungi, yeast and plants the two enzymes are found as separate polypeptide chains. In mammals the enzymes are physically linked on a single bifunctional protein [PMID 8180221]. For an extensive list of sulfonation reactions using 3'-phosphoadenylyl-sulfate, please look at that compound's page.
